GMP biosynthesis in Lacipirellula parvula

Class: Purine metabolism. Proteins placed by automatic annotation (unreviewed entries).

Sub-pathway: GMP from XMP (L-Gln route)
Step 1 of 1: GMP synthase (glutamine-hydrolyzing) (EC 6.3.5.2). Genes: guaA (PLANPX_4689, A0A5K7XG92)
  XMP + L-glutamine + ATP + H2O = GMP + L-glutamate + AMP + diphosphate + 2 H(+) [RHEA:11680]
